One subsystem of EMBL GEMs Geobacillus icigianus G1w1, a genome-scale metabolic model of Geobacillus icigianus G1w1: 5 reactions and 4 genes.
The model file names no subsystems; reactions are grouped by the subsystem or pathway that their identifiers have in BiGG, VMH, KEGG or MetaCyc, so a group may be only a fragment of its pathway.

reaction | equation | compartment | EC | gene rule | PMID
Nicotinate-mononucleotide adenylyltransferase | ATP + Deamino-NAD+ + L-Glutamine + H2O → AMP + L-Glutamate + H+ + NAD+ + Diphosphate | cytosol | 6.3.5.1 | WP_033020226.1 | -
Nicotinamide ribonucleotide phosphohydrolase | H2O + NMN → Phosphate + N Ribosylnicotinamide C11H15N2O5 | cytosol | 3.1.3.5 | WP_033018584.1 | -
Purine nucleoside phosphorylase | Phosphate + N Ribosylnicotinamide C11H15N2O5 ⇌ H+ + Nicotinamide + Alpha-D-Ribose 1-phosphate | cytosol | 2.4.2.1 | WP_033019943.1 or WP_033023531.1 | -
Nicotinate D-ribonucleotide synthase (ATP) | ATP + Nicotinate D-ribonucleoside → ADP + H+ + Nicotinate D-ribonucleotide | cytosol | 2.7.1.173 | WP_033018584.1 | -
5'-nucleotidase | H2O + Nicotinate D-ribonucleotide → Phosphate + Nicotinate D-ribonucleoside | cytosol | 3.1.3.5 | WP_033018584.1 | -

Subsystem: NAD Metabolism